One subsystem of AGORA2 Lachnospira multipara ATCC 19207, a genome-scale metabolic model of Lachnospira multipara ATCC 19207, version 2.01: 11 reactions and 13 genes.
Reactions are grouped by the subsystem they have in other AGORA2 strains.

1. D-Fructose 1-Phosphate D-Glyceraldehyde-3-Phosphate-Lyase, EC 4.1.2.13
   D-Fructose 1-phosphate <=> Dihydroxyacetone phosphate + D-Glyceraldehyde  (cytoplasm)
   Genes: g.209041.CDS.2132

2. Rhamnulose-1-phosphate aldolase, EC 4.1.2.19
   L-Rhamnulose 1-phosphate <=> Dihydroxyacetone phosphate + (S)-lactaldehyde  (cytoplasm)
   Genes: g.209041.CDS.853

3. Triokinase, EC 2.7.1.28
   ATP + D-Glyceraldehyde => ADP + Glyceraldehyde 3-phosphate + H+  (cytoplasm)
   Genes: g.209041.CDS.475

4. Fucokinase, EC 2.7.1.52
   ATP + L-fucose => ADP + L-Fucose 1-phosphate + H+  (cytoplasm)
   Genes: g.209041.CDS.1646

5. Mannose-1-Phosphate Guanylyltransferase (GDP), EC 2.7.7.22
   GDP + H+ + D-Mannose 1-phosphate => GDP-alpha-D-mannose(2-) + phosphate  (cytoplasm)
   Genes: g.209041.CDS.2208 or g.209041.CDS.2208

6. Mannose-6-Phosphate Isomerase, EC 5.3.1.8
   D-Mannose 6-phosphate <=> D-Fructose 6-phosphate  (cytoplasm)
   Genes: g.209041.CDS.2339

7. Alpha-galactosidase (EC 3.2.1.22)
   H2O + mannotriose (beta-1,4) <=> D-Galactose + Melibiose  (cytoplasm)
   Genes: g.209041.CDS.809 or g.209041.CDS.727

8. L-rhamnose isomerase, EC 5.3.1.14
   L-Rhamnose <=> L-Rhamnulose  (cytoplasm)
   Genes: g.209041.CDS.334 or g.209041.CDS.334

9. rhamnulokinase, EC 2.7.1.5
   ATP + L-Rhamnulose => ADP + H+ + L-Rhamnulose 1-phosphate  (cytoplasm)
   Genes: g.209041.CDS.205

10. xylose isomerase, EC 5.3.1.5
   D-glucose <=> D-Fructose  (cytoplasm)
   Genes: g.209041.CDS.1467 or g.209041.CDS.1090

11. Hexokinase (D-Fructose:ATP), EC 2.7.1.1, 2.7.1.4
   ATP + D-Fructose => ADP + D-Fructose 6-phosphate + H+  (cytoplasm)
   Genes: g.209041.CDS.131

Subsystem: Fructose and mannose metabolism